Pathway: Nucleotide excision repair - Nymphalis io (European peacock)
KEGG pathway niq03420
Organism: Nymphalis io (European peacock) (Eukaryotes > Animals > Insects > Lepidoptera)
Genes are placed on KEGG's reference pathway by orthology. The organism may not use every step.
Only part of this genome's gene assignments is listed here.
Class: Genetic Information Processing > Replication and repair

Nucleotide excision repair (NER) is a mechanism to recognize and repair bulky DNA damage caused by compounds, environmental carcinogens, and exposure to UV-light. In humans hereditary defects in the NER pathway are linked to at least three diseases: xeroderma pigmentosum (XP), Cockayne syndrome (CS), and trichothiodystrophy (TTD). The repair of damaged DNA involves at least 30 polypeptides within two different sub-pathways of NER known as transcription-coupled repair (TCR-NER) and global genome repair (GGR-NER). TCR refers to the expedited repair of lesions located in the actively transcribed strand of genes by RNA polymerase II (RNAP II). In GGR-NER the first step of damage recognition involves XPC-hHR23B complex together with XPE complex (in prokaryotes, uvrAB complex). The following steps of GGR-NER and TCR-NER are similar.

## Genes
- Cdk7 (126773162): cyclin-dependent kinase 7 [K02202; EC 2.7.11.22, 2.7.11.23]
- DNApol-epsilon255 (126775756): DNA polymerase epsilon catalytic subunit 1 [K02324; EC 2.7.7.7]
- DNApol-epsilon58 (126777645): DNA polymerase epsilon subunit 2 [K02325; EC 2.7.7.7]
- Chrac-14 (126778606): DNA polymerase epsilon subunit 3 [K02326; EC 2.7.7.7]
- PolD1 (126769951): DNA polymerase delta catalytic subunit [K02327; EC 2.7.7.7]
- PolD2 (126774553): DNA polymerase delta subunit 2 [K02328]
- RpII215 (126768380): DNA-directed RNA polymerase II subunit RPB1 [K03006; EC 2.7.7.6]
- Rpb10 (126777935): DNA-directed RNA polymerases I, II, and III subunit RPABC5 [K03007]
- Rpb11 (126769877): DNA-directed RNA polymerase II subunit RPB11 [K03008]
- Rpb12 (126769133): DNA-directed RNA polymerases I, II, and III subunit RPABC4 [K03009]
- RpII140 (126781078): DNA-directed RNA polymerase II subunit RPB2 [K03010; EC 2.7.7.6]
- RpII33 (126776053): DNA-directed RNA polymerase II subunit RPB3 [K03011]
- Polr2D (126773578): DNA-directed RNA polymerase II subunit RPB4 [K03012]
- Rpb5 (126775135): DNA-directed RNA polymerases I, II, and III subunit RPABC1 [K03013]
- RpII18 (126776288): DNA-directed RNA polymerases I, II, and III subunit RPABC2 [K03014]
- Rpb7 (126775785): DNA-directed RNA polymerase II subunit RPB7 [K03015]
- Rpb8 (126779670): DNA-directed RNA polymerases I, II, and III subunit RPABC3 [K03016]
- RpII15 (126777813): DNA-directed RNA polymerase II subunit RPB9 [K03017]
- Tfb1 (126776338): transcription initiation factor TFIIH subunit 1 [K03141]
- Ssl1 (126773760): transcription initiation factor TFIIH subunit 2 [K03142]
- Tfb4 (126778251): transcription initiation factor TFIIH subunit 3 [K03143]
- mrn (126774985): transcription initiation factor TFIIH subunit 4 [K03144]
- PolE4 (126768746): DNA polymerase epsilon subunit 4 [K03506; EC 2.7.7.7]
- Roc1a (126781640): RING-box protein 1A [K03868; EC 2.3.2.32]
- Pcna (126768559): proliferating cell nuclear antigen [K04802]
- CycH (126776511): cyclin H [K06634]
- RpA-70 (126773747): replication protein A 70 kDa DNA-binding subunit-like [K07466]
- Cul4 (126769966): cullin-4A isoform X1 [K10609]
- pic (126776086): DNA damage-binding protein 1 [K10610]
- RPA2 (126774018): replication factor A2 [K10739]
- DNAlig1 (126777032): DNA ligase 1 [K10747; EC 6.5.1.1, 6.5.1.6, 6.5.1.7]
- Gnf1 (126776431): replication factor C subunit 1 [K10754]
- Rad23 (126770271): UV excision repair protein RAD23 [K10839]
- 126779655: uncharacterized protein LOC126779655 isoform X1 [K10840]
- 126770919: DNA excision repair protein ERCC-6 [K10841]
- Mat1 (126777570): CDK-activating kinase assembly factor MAT1 [K10842]
- hay (126774176): general transcription and DNA repair factor IIH helicase subunit XPB [K10843; EC 5.6.2.4]
- Xpd (126773215): general transcription and DNA repair factor IIH helicase subunit XPD isoform X1 [K10844; EC 5.6.2.3]
- Tfb5 (126771807): TFIIH basal transcription factor complex TTD-A subunit [K10845]
- Xpac (126771445): DNA-repair protein complementing XP-A cells [K10847]
- mei-9 (126771105): DNA excision repair protein ERCC-4 [K10848; EC 3.1.-.-]
- Ercc1 (126769291): DNA excision repair protein ERCC-1 [K10849]
- Polr2M (126770219): DNA-directed RNA polymerase II subunit GRINL1A [K21987]
